Organism: Actinomadura pelletieri DSM 43383. Proteins placed by automatic annotation (unreviewed entries).

Member: phosphoenolpyruvate guanylyltransferase (EC 2.7.7.105). Genes: fbiD (BZB76_3585, A0A495QQ22)
  phosphoenolpyruvate + GTP + H(+) = enolpyruvoyl-2-diphospho-5'-guanosine + diphosphate [RHEA:30519]

Pathway: coenzyme F420 biosynthesis (cofactor biosynthesis) in Actinomadura pelletieri DSM 43383.
